One subsystem of EMBL GEMs Carnobacterium iners LMG26642, a genome-scale metabolic model of Carnobacterium iners LMG26642: 10 reactions and 7 genes.
The model file names no subsystems; reactions are grouped by the subsystem or pathway that their identifiers have in BiGG, VMH, KEGG or MetaCyc, so a group may be only a fragment of its pathway.

- L-Arabinose + H+ + NADPH <-> NADP+ + L Arabinitol in the cytosol. Arabinose reductase (EC 1.1.1.2, 1.1.1.21), encoded by WP_085559354.1 or WP_085559686.1.
- H2O + Cellobiose -> 2 D-Glucose in the extracellular space. Beta glucosidase  cellobiose (EC 3.2.1.21, 3.2.1.74), encoded by WP_085559132.1.
- H2O + Alpha Methyl D glucoside -> D-Glucose + Methanol in the extracellular space. Beta glucosidase  methyl alpha D glucoside (EC 3.2.1.21), encoded by WP_085559132.1.
- H2O + Beta Methylglucoside -> D-Glucose + Methanol in the extracellular space. Beta glucosidase (EC 3.2.1.21), encoded by WP_085559132.1.
- 2 Glyoxylate + H+ -> CO2 + 2 Hydroxy 3 oxopropanoate in the cytosol. Glyoxalate carboligase (EC 4.1.1.47), no gene assigned.
- (R)-Glycerate + NAD+ <-> H+ + NADH + 2 Hydroxy 3 oxopropanoate in the cytosol. 2 hydroxy 3 oxopropionate reductase  NAD (EC 1.1.1, 1.1.1.60), encoded by WP_085560294.1.
- 2 H2O + Dextrin -> 2 D-Glucose in the cytosol. Maltodextrin glucosidase  dextrin, encoded by WP_085559067.1.
- Beta D glucose 6 phosphate <-> Beta D Glucose 1 phosphate in the cytosol. B phosphoglucomutase (EC 5.4.2.6), encoded by WP_085559871.1.
- H2O + Salicin 6-phosphate -> D-Glucose 6-phosphate + 2 Hydroxymethyl phenol in the cytosol. Salicin 6 phosphate glucohydrolase (EC 3.2.1.86), encoded by WP_085559118.1.
- FADH2 [cytosol] + 2 H+ [extracellular space] + Menaquinone 7 [cytosol] -> FAD [cytosol] + 2 H+ [cytosol] + Menaquinol 7 [cytosol]. Succinate dehydrogenase, no gene assigned.

Genes: WP_085559354.1, WP_085559686.1, WP_085559132.1, WP_085560294.1, WP_085559067.1, WP_085559871.1, WP_085559118.1

Subsystem: Carbohydrates and related molecules